# glycerophospholipid metabolic pathway

Organism: Pan paniscus
Source: Rat Genome Database Pathway Ontology annotations
Evidence codes: ISO sequence orthology

Those metabolic reactions involved in the synthesis, utilization and/or degradation of glycerophospholipids, also known as phospholipids. They are key components of membranes and some are also involved in signaling.

Genes annotated directly: ISO from SMPDB (26):
ACHE AGPAT1 CDIPT CDS1 CHAT CHKA CHPT1 CRLS1 DGKA GDE1 GPAM GPD1 GPD2 LYPLA1 PCYT1A PEMT PGS1 PHOSPHO1 PISD PLA2G15 PLA2G2D PLD2 PLPP1 PTDSS1 PTDSS2
PTPMT1

Further genes annotated to more specific terms (30):
- PI4KA (phosphatidylinositol 4-kinase alpha)
- CEPT1 (choline/ethanolamine phosphotransferase 1)
- PIKFYVE (phosphoinositide kinase, FYVE-type zinc finger containing)
- EGFR (epidermal growth factor receptor)
- INPP5E (inositol polyphosphate-5-phosphatase E)
- VAC14 (VAC14 component of PIKFYVE complex)
- PIK3R4 (phosphoinositide-3-kinase regulatory subunit 4)
- AGPS (alkylglycerone phosphate synthase)
- PIK3R1 (phosphoinositide-3-kinase regulatory subunit 1)
- INPP5D (inositol polyphosphate-5-phosphatase D)
- INPP4B (inositol polyphosphate-4-phosphatase type II B)
- PLCB1 (phospholipase C beta 1)
- PIP5K1A (phosphatidylinositol-4-phosphate 5-kinase type 1 alpha)
- PIK3C2A (phosphatidylinositol-4-phosphate 3-kinase catalytic subunit type 2 alpha)
- LOC100991599 (creatine kinase U-type, mitochondrial)
- CYCS (cytochrome c, somatic)
- ERBB2 (erb-b2 receptor tyrosine kinase 2)
- PIK3CD (phosphatidylinositol-4,5-bisphosphate 3-kinase catalytic subunit delta)
- TAFAZZIN (tafazzin, phospholipid-lysophospholipid transacylase)
- AMBRA1 (autophagy and beclin 1 regulator 1)
- NME4 (NME/NM23 nucleoside diphosphate kinase 4)
- PTEN (phosphatase and tensin homolog)
- TAMM41 (TAM41 mitochondrial translocator assembly and maintenance homolog)
- PIP4K2A (phosphatidylinositol-5-phosphate 4-kinase type 2 alpha)
- GNPAT (glyceronephosphate O-acyltransferase)
- BECN1 (beclin 1)
- PIK3CA (phosphatidylinositol-4,5-bisphosphate 3-kinase catalytic subunit alpha)
- SYNJ1 (synaptojanin 1)
- PIK3C3 (phosphatidylinositol 3-kinase catalytic subunit type 3)
- FIG4 (FIG4 phosphoinositide 5-phosphatase)

Identifier: PW:0000354
Parent terms: is a lipid metabolic pathway
Child terms with annotated genes: phosphatidylglycerol metabolic pathway (8); plasmalogen metabolic pathway (5); phosphatidylinositol metabolic pathway (23)
